Cell division > DNA replication > maturation
Oryza sativa Japonica Group, MapMan bin assignment (MapMan store resource 541)

Identifier: 13.1.4
Parent bin: Cell division > DNA replication
Child terms with annotated genes: Cell division > DNA replication > maturation > ribonuclease H2 complex (3); Cell division > DNA replication > maturation > flap structure-specific endonuclease (FEN1) (1); Cell division > DNA replication > maturation > DNA ligase (LIG1) (1); Cell division > DNA replication > maturation > auxiliary factor (JHS1/DNA2) (1)

Cell division > DNA replication > maturation > ribonuclease H2 complex (3):
- LOC4328433 (uncharacterized protein C12B10.15c)
- LOC4349811 (ribonuclease H2 subunit A)
- LOC9266900 (uncharacterized LOC9266900)

Cell division > DNA replication > maturation > flap structure-specific endonuclease (FEN1) (1):
- FEN1A (flap endonuclease 1-A-like)

Cell division > DNA replication > maturation > DNA ligase (LIG1) (1):
LOC4348965

Cell division > DNA replication > maturation > auxiliary factor (JHS1/DNA2) (1):
- LOC4336807 (DNA replication ATP-dependent helicase/nuclease JHS1)
